Organism: Takifugu rubripes. Proteins placed by automatic annotation (unreviewed entries).

Sub-pathway: AMP from IMP
Step 1 of 2: adenylosuccinate synthase (EC 6.3.4.4). Genes: ADSS (H2RQH1), adssl (H2S3P2), ADSSL1 (H2UD20), adss1 (A0A674M9Y8), adss2 (A0A674MRN1)
  IMP + L-aspartate + GTP = N(6)-(1,2-dicarboxyethyl)-AMP + GDP + phosphate + 2 H(+) [RHEA:15753]

Pathway: AMP biosynthesis via de novo pathway (purine metabolism) in Takifugu rubripes.
